A KEGG organism pathway
Organism: Dehalogenimonas etheniformans (Prokaryotes > Bacteria > Chloroflexota > Dehalogenimonas)
Genes are placed on KEGG's reference pathway by orthology. The organism may not use every step.
Only part of this genome's gene assignments is listed here.

## Reactions
(3S)-3-Hydroxyadipyl-CoA => 3-Oxoadipyl-CoA. (3S)-3-Hydroxyadipyl-CoA + NAD+ <=> 3-Oxoadipyl-CoA + NADH + H+ (R06941, EC 1.1.1.157). Catalysed by 3-hydroxybutyryl-CoA dehydrogenase: HX448_09275.
Phenylpyruvate <=> L-Phenylalanine. L-Phenylalanine + 2-Oxoglutarate <=> Phenylpyruvate + L-Glutamate (R00694, EC 2.6.1.9). Catalysed by histidinol-phosphate aminotransferase: hisC (HX448_05185).

Name of this pathway: Phenylalanine metabolism - Dehalogenimonas etheniformans
KEGG pathway deth00360
Class: Metabolism > Amino acid metabolism
